L-tryptophan biosynthesis in Nibricoccus aquaticus

Class: Amino-acid biosynthesis. Proteins placed by automatic annotation (unreviewed entries).

Sub-pathway: L-tryptophan from chorismate
Step 1 of 5: anthranilate synthase (EC 4.1.3.27). Genes: trpE (CMV30_01630, A0A290QEK2)
  chorismate + L-glutamine = anthranilate + pyruvate + L-glutamate + H(+) [RHEA:21732]
Step 2 of 5: anthranilate phosphoribosyltransferase (EC 2.4.2.18). Genes: trpD (CMV30_02430, A0A290QCG7)
  N-(5-phospho-beta-D-ribosyl)anthranilate + diphosphate = 5-phospho-alpha-D-ribose 1-diphosphate + anthranilate [RHEA:11768]
Step 3 of 5: phosphoribosylanthranilate isomerase (EC 5.3.1.24). Genes: trpF (CMV30_00515, A0A290QB90)
  N-(5-phospho-beta-D-ribosyl)anthranilate = 1-(2-carboxyphenylamino)-1-deoxy-D-ribulose 5-phosphate [RHEA:21540]
Step 4 of 5: indole-3-glycerol-phosphate synthase (EC 4.1.1.48). Genes: trpC (CMV30_16735, A0A290QJE8)
  1-(2-carboxyphenylamino)-1-deoxy-D-ribulose 5-phosphate + H(+) = (1S,2R)-1-C-(indol-3-yl)glycerol 3-phosphate + CO2 + H2O [RHEA:23476]
Step 5 of 5: tryptophan synthase (EC 4.2.1.20). Genes: trpB (CMV30_14375, A0A290Q8S1), trpA (CMV30_04185, A0A290QBT3)
  (1S,2R)-1-C-(indol-3-yl)glycerol 3-phosphate + L-serine = D-glyceraldehyde 3-phosphate + L-tryptophan + H2O [RHEA:10532]
